EMBL GEMs Humibacter albus DSM 18994: Alternate Carbon Metabolism
Organism: Humibacter albus DSM 18994
87 reactions and 74 genes.
The model file names no subsystems; reactions are grouped by the subsystem or pathway that their identifiers have in BiGG, VMH, KEGG or MetaCyc, so a group may be only a fragment of its pathway.

1. S-Propane-1,2-diol facilitated transport
   (S)-Propane-1,2-diol [extracellular space] <=> (S)-Propane-1,2-diol [cytosol]
   Genes: WP_026939847.1

2. Lacaldehyde reductase (S-propane-1,2-diol forming), EC 1.1.1.77
   H+ + L-Lactaldehyde + NADH <=> (S)-Propane-1,2-diol + NAD+  (cytosol)
   Genes: WP_022901734.1

3. 2hh24dd hydratase
   H2O + 2-Hydroxyhepta-2-4-dienedioate => 2,4-Dihydroxyhept-2-enedioate  (cytosol)
   Genes: WP_051143031.1

4. 2,4-dihydroxyhept-2-ene-1,7-dioic acid aldolase, EC 4.1.2.52
   2,4-Dihydroxyhept-2-enedioate => Pyruvate + Succinic semialdehyde  (cytosol)
   Genes: WP_022899048.1

5. Methylisocitrate lyase, EC 4.1.3.30
   Methylisocitrate <=> Pyruvate + Succinate  (cytosol)
   Genes: WP_022900688.1

6. 5-dehydro-D-gluconate reductase, EC 1.1.1.69
   5-Dehydro-D-gluconate + H+ + NADPH <=> D-Gluconate + NADP+  (cytosol)
   Genes: WP_022901776.1

7. Gluconokinase, EC 2.7.1.12
   ATP + D-Gluconate => 6-Phospho-D-gluconate + ADP + H+  (cytosol)
   Genes: WP_022900516.1

8. Arabinose-5-phosphate isomerase, EC 5.3.1.13
   D-Ribulose 5-phosphate <=> D-Arabinose 5-phosphate  (cytosol)

9. N-acetylmuramate 6-phosphate hydrolase, EC 4.2.1.126
   N-acetylmuramate 6-phosphate + H2O => N-Acetyl-D-glucosamine 6-phosphate + D-Lactate  (cytosol)
   Genes: WP_022900854.1

10. N-acetylglucosamine-6-phosphate deacetylase, EC 3.5.1.25
   N-Acetyl-D-glucosamine 6-phosphate + H2O => Acetate + D-Glucosamine 6-phosphate  (cytosol)
   Genes: WP_022900804.1

11. Glucosamine-6-phosphate deaminase, EC 3.5.99.6
   D-Glucosamine 6-phosphate + H2O => D-Fructose 6-phosphate + Ammonium  (cytosol)
   Genes: WP_022900796.1 or WP_022900807.1

12. Mannose-6-phosphate isomerase, EC 5.3.1.8
   D-Mannose 6-phosphate <=> D-Fructose 6-phosphate  (cytosol)
   Genes: WP_022899028.1 or WP_022901511.1 or WP_022901574.1

13. N-acetylmannosamine 6-phosphate epimerase, EC 5.1.3.9
   N-Acetyl-D-mannosamine 6-phosphate <=> N-Acetyl-D-glucosamine 6-phosphate  (cytosol)

14. N-Acetylneuraminate lyase, EC 4.1.3.3
   N-Acetylneuraminate => N-Acetyl-D-mannosamine + Pyruvate  (cytosol)
   Genes: WP_022899027.1

15. N-acetyl-D-mannosamine kinase, EC 2.7.1.60
   N-Acetyl-D-mannosamine + ATP => N-Acetyl-D-mannosamine 6-phosphate + ADP + H+  (cytosol)

16. Alcohol dehydrogenase (glycerol), EC 1.1.1.72
   D-Glyceraldehyde + H+ + NADH <=> Glycerol + NAD+  (cytosol)
   Genes: WP_026940238.1

17. Glycerol dehydrogenase, EC 1.1.1.6
   Glycerol + NAD+ => Dihydroxyacetone + H+ + NADH  (cytosol)

18. Glycerol kinase, EC 2.7.1.30
   ATP + Glycerol => ADP + Glycerol 3-phosphate + H+  (cytosol)
   Genes: WP_022902038.1

19. Glycerol-3-phosphate dehydrogenase (NADP), EC 1.1.1.94
   Glycerol 3-phosphate + NADP+ <=> Dihydroxyacetone phosphate + H+ + NADPH  (cytosol)
   Genes: WP_022899792.1

20. Rhamnulose-1-phosphate aldolase, EC 4.1.2.19
   L-Rhamnulose 1-phosphate <=> Dihydroxyacetone phosphate + L-Lactaldehyde  (cytosol)

21. Lactaldehyde dehydrogenase, EC 1.2.1.22
   H2O + L-Lactaldehyde + NAD+ => 2 H+ + L-Lactate + NADH  (cytosol)
   Genes: WP_022901755.1 or WP_026939958.1

22. Aldehyde dehydrogenase (phenylacetaldehyde, NAD), EC 1.2.1.5
   H2O + NAD+ + Phenylacetaldehyde <=> 2 H+ + NADH + Phenylacetic acid  (cytosol)
   Genes: WP_026939939.1

23. Aldehyde dehydrogenase (butanal, NAD)
   Butanal + H2O + NAD+ => Butyrate (n-C4:0) + 2 H+ + NADH  (cytosol)
   Genes: WP_022901755.1

24. Butyraldehyde:ferredoxin oxidoreductase
   Butanal + H2O + Ferredoxin (oxidized form 4:2) <=> Butyrate (n-C4:0) + 3 H+ + Ferredoxin (reduced form 4:2)  (cytosol)

25. Pyruvate synthase
   2-Oxobutanoate + CoA + Ferredoxin (oxidized form 4:2) <=> CO2 + H+ + Propanoyl-CoA + Ferredoxin (reduced form 4:2)  (cytosol)

26. 3-methyl-2-oxobutanoate dehydrogenase (ferredoxin)
   3-Methyl-2-oxobutanoate + CoA + Ferredoxin (oxidized form 4:2) <=> CO2 + H+ + Isobutyryl-CoA + Ferredoxin (reduced form 4:2)  (cytosol)

27. 2-methylcitrate synthase, EC 2.3.3.5
   H2O + Oxaloacetate + Propanoyl-CoA => 2-Methylcitrate + CoA + H+  (cytosol)

28. 2-methylcitrate dehydratase, EC 4.2.1.79
   2-Methylcitrate => Cis-2-Methylaconitate + H2O  (cytosol)
   Genes: WP_084485643.1

29. 2-methylisocitrate dehydratase, EC 4.2.1.99
   Cis-2-Methylaconitate + H2O <=> Methylisocitrate  (cytosol)

30. Phosphate acetyltransferase, EC 2.3.1.8
   Phosphate + Propanoyl-CoA => CoA + Propanoyl phosphate  (cytosol)

31. Propionate kinase, EC 2.7.2.15
   ADP + Propanoyl phosphate <=> ATP + Propionate (n-C3:0)  (cytosol)
   Genes: WP_022899087.1 or WP_026939772.1

32. L-fucose isomerase, EC 5.3.1.3
   D Arabinose <=> D-Ribulose  (cytosol)
   Genes: WP_022900674.1

33. L-arabinose isomerase, EC 5.3.1.4
   L-Arabinose <=> L-Ribulose  (cytosol)
   Genes: WP_022899101.1

34. L-ribulokinase (L-ribulose), EC 2.7.1.16
   ATP + L-Ribulose => ADP + H+ + L-Ribulose 5-phosphate  (cytosol)
   Genes: WP_051143035.1

35. L-ribulose-phosphate 4-epimerase, EC 5.1.3.4
   L-Ribulose 5-phosphate <=> D-Xylulose 5-phosphate  (cytosol)
   Genes: WP_026939776.1

36. Arginine deiminase, EC 3.5.3.6
   L-Arginine + H2O => L-Citrulline + Ammonium  (cytosol)
   Genes: WP_022900188.1 or WP_026939933.1

37. 3,5-cyclic-nucleotide phosphodiesterase
   H2O + Cyclic diguanosine monophosphate => H+ + 5-Phosphoguanylyl(3->5)guanosine  (cytosol)
   Genes: WP_022900742.1

38. Cytidine hydrolase, EC 3.2.2.8
   Cytidine + H2O => Cytosine + D-Ribose  (cytosol)
   Genes: WP_022900216.1

39. Ribokinase, EC 2.7.1.15
   ATP + D-Ribose => ADP + H+ + Alpha-D-Ribose 5-phosphate  (cytosol)
   Genes: WP_022900224.1 or WP_084485718.1

40. A-galactosidase (melibiose), EC 3.2.1.22
   H2O + Melibiose => D-Galactose + D-Glucose  (cytosol)
   Genes: WP_022900305.1 or WP_026940112.1

41. Galactokinase, EC 2.7.1.6
   ATP + D-Galactose <=> ADP + Alpha-D-Galactose 1-phosphate + H+  (cytosol)
   Genes: WP_022900789.1

42. Xylose isomerase, EC 5.3.1.5
   D-Glucose <=> D-Fructose  (cytosol)
   Genes: WP_022901917.1

43. Glucuronate isomerase (D-glucuronate), EC 5.3.1.12
   D-Glucuronate <=> D-Fructuronate  (cytosol)
   Genes: WP_022902050.1

44. Mannonate oxidoreductase, EC 1.1.1.57
   D-Mannonate + NAD+ <=> D-Fructuronate + H+ + NADH  (cytosol)
   Genes: WP_084486024.1

45. Glucuronate isomerase (D-galacturonate), EC 5.3.1.12
   D-Galacturonate <=> D-Tagaturonate  (cytosol)
   Genes: WP_022902050.1

46. Hydroxypyruvate isomerase, EC 5.3.1.22
   Hydroxypyruvate <=> 2-Hydroxy-3-oxopropanoate  (cytosol)
   Genes: WP_022901872.1

47. Hydroxypyruvate reductase (NADH), EC 1.1.1.81
   H+ + Hydroxypyruvate + NADH => (R)-Glycerate + NAD+  (cytosol)
   Genes: WP_022900655.1

48. Ketoinositol reductase
   Myo-Inositol + NADP+ <=> H+ + NADPH + 2-Inosose  (cytosol)
   Genes: WP_022901895.1 or WP_026940487.1

49. B-galactosidase, EC 3.2.1.23
   H2O + Lactose => D-Galactose + D-Glucose  (cytosol)
   Genes: WP_022899889.1 or WP_022901904.1 or WP_051143122.1

50. B-galactosidase, EC 3.2.1.23
   H2O + Lactose => D-Galactose + D-Glucose  (periplasm)
   Genes: WP_022899889.1

51. Maltodextrin glucosidase (maltoheptaose), EC 3.2.1.20
   H2O + Maltoheptaose => D-Glucose + Maltohexaose  (cytosol)
   Genes: WP_022900305.1

52. Maltodextrin glucosidase (maltohexaose), EC 3.2.1.20
   H2O + Maltohexaose => D-Glucose + Maltopentaose  (cytosol)
   Genes: WP_022900305.1

53. Maltodextrin glucosidase (maltopentaose), EC 3.2.1.74
   H2O + Maltopentaose => D-Glucose + Maltotetraose  (cytosol)
   Genes: WP_022900305.1

54. Maltodextrin glucosidase (maltotetraose)
   H2O + Maltotetraose => D-Glucose + Maltotriose  (cytosol)
   Genes: WP_022900305.1

55. Maltodextrin glucosidase (maltotriose), EC 3.2.1.20
   H2O + Maltotriose => D-Glucose + Maltose  (cytosol)
   Genes: WP_022900305.1

56. Maltose trehalose isomerase, EC 5.4.99.16
   Trehalose <=> Maltose  (cytosol)
   Genes: WP_022899324.1 or WP_084485728.1

57. Methylmalonyl-CoA mutase, EC 5.4.99.2
   Succinyl-CoA => (R)-Methylmalonyl-CoA  (cytosol)
   Genes: WP_084485736.1

58. Methylmalonyl-CoA epimerase, EC 5.1.99.1
   (R)-Methylmalonyl-CoA <=> (S)-Methylmalonyl-CoA  (cytosol)

59. D-mannonate hydrolyase, EC 4.2.1.8
   D-Mannonate => 2-Dehydro-3-deoxy-D-gluconate + H2O  (cytosol)

60. 2-dehydro-3-deoxygluconokinase, EC 2.7.1.45
   2-Dehydro-3-deoxy-D-gluconate + ATP => 2-Dehydro-3-deoxy-D-gluconate 6-phosphate + ADP + H+  (cytosol)

61. 2-oxopent-4-enoate hydratase, EC 4.2.1.80
   H2O + 2-Oxopent-4-enoate => 4-Hydroxy-2-oxopentanoate  (cytosol)
   Genes: WP_051143031.1

62. Ring 1,2-phenylacetyl-CoA epoxidase (NADPH)
   H+ + NADPH + O2 + Phenylacetyl-CoA => H2O + NADP+ + Ring 1,2-epoxyphenylacetyl-CoA  (cytosol)

63. Ring 1,2-epoxyphenylacetyl-CoA isomerase (oxepin-CoA forming)
   Ring 1,2-epoxyphenylacetyl-CoA <=> 2-oxepin-2(3H)-ylideneacetyl-CoA  (cytosol)
   Genes: WP_026940196.1

64. Oxepin-CoA hydrolase/ 3-oxo-5,6-dehydrosuberyl-CoA semialdehyde dehydrogenase (NADP+)
   2-oxepin-2(3H)-ylideneacetyl-CoA + 2 H2O + NADP+ => 3-oxo-5,6-dehydrosuberyl-CoA + 2 H+ + NADPH  (cytosol)
   Genes: WP_022899083.1

65. 3-oxo-5,6-dehydrosuberyl-CoA thiolase, EC 2.3.1.223
   3-oxo-5,6-dehydrosuberyl-CoA + CoA => 2,3-dehydroadipyl-CoA + Acetyl-CoA  (cytosol)
   Genes: WP_026939853.1 and WP_026940196.1

66. 2,3-dehydroadipyl-CoA hydratase, EC 4.2.1.17
   2,3-dehydroadipyl-CoA + H2O <=> (3S)-3-Hydroxyadipyl-CoA  (cytosol)
   Genes: WP_026939854.1

67. 3-hydroxyadipyl-CoA dehydrogenase (NAD+), EC 1.1.1.35
   (3S)-3-Hydroxyadipyl-CoA + NAD+ <=> H+ + NADH + 3-Oxoadipyl-CoA  (cytosol)

68. Phosphoglycolate phosphatase, EC 3.1.3.18
   2-Phosphoglycolate + H2O => Glycolate + Phosphate  (cytosol)
   Genes: WP_022901248.1 or WP_026940480.1

69. Glycolate oxidase
   Glycolate + Ubiquinone-8 => Glyoxylate + Ubiquinol-8  (cytosol)
   Genes: WP_022901729.1

70. Glycolate oxidase
   Glycolate + Menaquinone 8 => Glyoxylate + Menaquinol 8  (cytosol)
   Genes: WP_022901729.1

71. Glycolate oxidase
   2-Demethylmenaquinone 8 + Glycolate => 2-Demethylmenaquinol 8 + Glyoxylate  (cytosol)
   Genes: WP_022901729.1

72. Phosphoglucomutase, EC 5.4.2.5
   D-Glucose 1-phosphate <=> D-Glucose 6-phosphate  (cytosol)
   Genes: WP_022899904.1 or WP_033371097.1

73. Alpha,alpha-trehalose-phosphate synthase (UDP-forming), EC 2.4.1.15
   D-Glucose 6-phosphate + UDPglucose => H+ + Alpha,alpha'-Trehalose 6-phosphate + UDP  (cytosol)
   Genes: WP_084485476.1

74. Trehalose-phosphatase, EC 3.1.3.12
   H2O + Alpha,alpha'-Trehalose 6-phosphate => Phosphate + Trehalose  (cytosol)
   Genes: WP_026939772.1

75. Phosphomannomutase, EC 5.4.2.8
   D-Mannose 1-phosphate <=> D-Mannose 6-phosphate  (cytosol)
   Genes: WP_022900901.1 or WP_022901520.1

76. Mannose 6-phosphate phosphatase
   H2O + D-Mannose 6-phosphate => D-Mannose + Phosphate  (cytosol)
   Genes: WP_033371063.1

77. Hexokinase (D-mannose:ATP), EC 2.7.1.7
   ATP + D-Mannose => ADP + H+ + D-Mannose 6-phosphate  (cytosol)

78. Phosphopentomutase 2 (deoxyribose), EC 5.4.2.7
   2-Deoxy-D-ribose 1-phosphate <=> 2-Deoxy-D-ribose 5-phosphate  (cytosol)

79. Deoxyribose-phosphate aldolase, EC 4.1.2.4
   2-Deoxy-D-ribose 5-phosphate => Acetaldehyde + Glyceraldehyde 3-phosphate  (cytosol)
   Genes: WP_022901756.1

80. Aldehyde dehydrogenase (acetaldehyde, NAD), EC 1.2.1.5
   Acetaldehyde + H2O + NAD+ => Acetate + 2 H+ + NADH  (cytosol)
   Genes: WP_022901734.1 or WP_022901755.1

81. L-rhamnose isomerase, EC 5.3.1.14
   L-Rhamnose <=> L-Rhamnulose  (cytosol)
   Genes: WP_022900011.1

82. Rhamnulokinase, EC 2.7.1.5
   ATP + L-Rhamnulose => ADP + H+ + L-Rhamnulose 1-phosphate  (cytosol)
   Genes: WP_022900008.1

83. Sucrose hydrolyzing enzyme, EC 3.2.1.48
   H2O + Sucrose => D-Fructose + D-Glucose  (cytosol)

84. UDPglucose 4-epimerase, EC 5.1.3.2
   UDPglucose <=> UDPgalactose  (cytosol)
   Genes: WP_022899936.1 or WP_022900032.1 or WP_022901555.1 or WP_022901571.1 or WP_022901575.1 or WP_022901883.1 or WP_022901962.1

85. Uridine hydrolase, EC 3.2.2.3
   H2O + Uridine => D-Ribose + Uracil  (cytosol)
   Genes: WP_022900216.1

86. Xylose isomerase, EC 5.3.1.5
   D-Xylose <=> D-Xylulose  (cytosol)
   Genes: WP_022901917.1

87. Xylulokinase, EC 2.7.1.17
   ATP + D-Xylulose => ADP + H+ + D-Xylulose 5-phosphate  (cytosol)
   Genes: WP_022901918.1